Pyrimidine biosynthesis in [Leptolyngbya] sp. PCC 7376

Genome GCF_000316605.1 (Cyanobacteriota); 10 of 10 orthologous groups present.

- PyrB, Asparta (COG0540; Hte carbamoyltransferase, catalytic subunit): LEPTO7376_RS20835 (WP_015136011.1, 332 aa)
- PyrC, Dihydroorotase (COG0418; EC 3.5.2.3): LEPTO7376_RS01570 (WP_015132544.1, 343 aa)
  (S)-dihydroorotate + H2O = N-carbamoyl-L-aspartate + H(+)
- AllB, Dihydroorotase (COG0044; EC 3.5.2.3): LEPTO7376_RS12115 (WP_015134462.1, 424 aa)
  (S)-dihydroorotate + H2O = N-carbamoyl-L-aspartate + H(+)
- PyrD, Dihydroorotate dehydrogenase (COG0167; EC 1.3.5.2): LEPTO7376_RS12440 (WP_015134526.1, 380 aa)
  (S)-dihydroorotate + a quinone = orotate + a quinol
- PyrE, Orotate phosphoribosyltransferase (COG0461; EC 2.4.2.10): LEPTO7376_RS00650 (WP_015132364.1, 201 aa), LEPTO7376_RS11075 (WP_015134265.1, 482 aa)
  orotidine 5'-phosphate + diphosphate = orotate + 5-phospho-alpha-D-ribose 1-diphosphate
- PyrF, Orotidine-5'-phosphate decarboxylase (COG0284; EC 4.1.1.23): LEPTO7376_RS09675 (WP_160148605.1, 231 aa), LEPTO7376_RS11075 (WP_015134265.1, 482 aa)
  orotidine 5'-phosphate + H(+) = UMP + CO2
- Adk, Adenylate kinase (COG0563; EC 2.7.4.3): LEPTO7376_RS02285 (WP_015132672.1, 170 aa), LEPTO7376_RS07395 (WP_264308992.1, 208 aa), LEPTO7376_RS22360 (WP_015136278.1, 183 aa)
  AMP + ATP = 2 ADP
- PyrH, Uridylate kinase (COG0528; EC 2.7.4.22): LEPTO7376_RS01595 (WP_015132549.1, 240 aa)
  UMP + ATP = UDP + ADP
- Ndk, Nucleoside diphosphate kinase (COG0105; EC 2.7.4.6): LEPTO7376_RS14635 (WP_015134943.1, 149 aa)
  (1) a ribonucleoside 5'-diphosphate + ATP = a ribonucleoside 5'-triphosphate + ADP. (2) a 2'-deoxyribonucleoside 5'-diphosphate + ATP = a 2'-deoxyribonucleoside 5'-triphosphate + ADP
- PyrG, CTP synthase (UTP-ammonia lyase) (COG0504; EC 6.3.4.2): LEPTO7376_RS21840 (WP_015136186.1, 549 aa)
  UTP + L-glutamine + ATP + H2O = CTP + L-glutamate + ADP + phosphate + 2 H(+)
